Terpenoid backbone biosynthesis - Thermatribacter velox
KEGG pathway tvx00900
Organism: Thermatribacter velox (Prokaryotes > Bacteria > Atribacterota > Thermatribacter)
Derived from the reference map by orthology, which does not show that the pathway is active here.
Only part of this genome's gene assignments is listed here.
Class: Metabolism > Metabolism of terpenoids and polyketides

C5 isoprenoid biosynthesis, non-mevalonate pathway (module M00096, partly present):
(1) D-Glyceraldehyde 3-phosphate + Pyruvate <=> 1-Deoxy-D-xylulose 5-phosphate. Reaction R05636.
(2) 1-Deoxy-D-xylulose 5-phosphate => 2-C-Methyl-D-erythritol 4-phosphate. Reaction R05688.
(3) 2-C-Methyl-D-erythritol 4-phosphate => 4-(Cytidine 5'-diphospho)-2-C-methyl-D-erythritol. 2-C-Methyl-D-erythritol 4-phosphate + CTP <=> 4-(Cytidine 5'-diphospho)-2-C-methyl-D-erythritol + Diphosphate (R05633, EC 2.7.7.60). Catalysed by 2-C-methyl-D-erythritol 4-phosphate cytidylyltransferase: ispD (QBE54_03635).
(4) 4-(Cytidine 5'-diphospho)-2-C-methyl-D-erythritol => 2-Phospho-4-(cytidine 5'-diphospho)-2-C-methyl-D-erythritol. 4-(Cytidine 5'-diphospho)-2-C-methyl-D-erythritol + ATP <=> 2-Phospho-4-(cytidine 5'-diphospho)-2-C-methyl-D-erythritol + ADP (R05634, EC 2.7.1.148). Catalysed by 4-diphosphocytidyl-2-C-methyl-D-erythritol kinase: ispE (QBE54_04515).
(5) 2-Phospho-4-(cytidine 5'-diphospho)-2-C-methyl-D-erythritol => 2-C-Methyl-D-erythritol 2,4-cyclodiphosphate. 2-Phospho-4-(cytidine 5'-diphospho)-2-C-methyl-D-erythritol <=> 2-C-Methyl-D-erythritol 2,4-cyclodiphosphate + CMP (R05637, EC 4.6.1.12). Catalysed by 2-C-methyl-D-erythritol 2,4-cyclodiphosphate synthase: ispF (QBE54_03640).
(6) 2-C-Methyl-D-erythritol 2,4-cyclodiphosphate => 1-Hydroxy-2-methyl-2-butenyl 4-diphosphate. 2-C-Methyl-D-erythritol 2,4-cyclodiphosphate + 2 Reduced ferredoxin <=> 1-Hydroxy-2-methyl-2-butenyl 4-diphosphate + H2O + 2 Oxidized ferredoxin (R08689, EC 1.17.7.1). Catalysed by (E)-4-hydroxy-3-methylbut-2-enyl-diphosphate synthase: ispG (QBE54_06795). Alternatively: 1-Hydroxy-2-methyl-2-butenyl 4-diphosphate + H2O + Oxidized flavodoxin <=> 2-C-Methyl-D-erythritol 2,4-cyclodiphosphate + Reduced flavodoxin (R10859, EC 1.17.7.3). Catalysed by (E)-4-hydroxy-3-methylbut-2-enyl-diphosphate synthase: ispG.
(7) 1-Hydroxy-2-methyl-2-butenyl 4-diphosphate => Isopentenyl diphosphate. 1-Hydroxy-2-methyl-2-butenyl 4-diphosphate + 2 Reduced ferredoxin + 2 H+ <=> Isopentenyl diphosphate + 2 Oxidized ferredoxin + H2O (R05884, EC 1.17.7.4). Catalysed by 4-hydroxy-3-methylbut-2-en-1-yl diphosphate reductase: ispH (QBE54_06860).
(8) Isopentenyl diphosphate <=> Dimethylallyl diphosphate. Reaction R01123.

Further reactions:
1-Hydroxy-2-methyl-2-butenyl 4-diphosphate => Dimethylallyl diphosphate. Dimethylallyl diphosphate + 2 Oxidized ferredoxin + H2O <=> 1-Hydroxy-2-methyl-2-butenyl 4-diphosphate + 2 Reduced ferredoxin + 2 H+ (R08210, EC 1.17.7.4). Catalysed by 4-hydroxy-3-methylbut-2-en-1-yl diphosphate reductase: ispH.
trans,trans-Farnesyl diphosphate => di-trans,poly-cis-Undecaprenyl diphosphate. trans,trans-Farnesyl diphosphate + 8 Isopentenyl diphosphate <=> di-trans,poly-cis-Undecaprenyl diphosphate + 8 Diphosphate (R06447, EC 2.5.1.31). Catalysed by undecaprenyl diphosphate synthase: uppS (QBE54_06815).
